# Carbapenem biosynthesis - Prodigiosinella confusarubida ATCC 39006
KEGG pathway serq00332
Organism: Prodigiosinella confusarubida ATCC 39006 (Prokaryotes > Bacteria > Enterobacteria > Prodigiosinella)
Genes are placed on KEGG's reference pathway by orthology. The organism may not use every step.
Class: Metabolism > Biosynthesis of other secondary metabolites

Carbapenems are broad-spectrum beta-lactam antibiotics, which are often considered as the antibiotics of last resort. A naturally occurring carbapenem, thienamycin, was first discovered in Streptomyces cattleya. This diagram shows how a simple carbapenem, carbapenem-3-carboxylate, is synthesized from malonyl-CoA and pyrroline-5-carboxylate. For structurally complex carbapenems, such as thienamycin, olivanic acid, epi-thienamycin and carbapenems of the OA-6129 group, uncertainty remains about the mechanism and timing for the inversion of the C-5 carbapenam bridgehead, the desaturation of the C-2/C-3 bond and the attachment of the C-2 and C-6 side chains.

## Carbapenem-3-carboxylate biosynthesis, pyrroline-5-carboxylate + malonyl-CoA => carbapenem-3-carboxylate (module M00675, complete in this genome)
1. (S)-1-Pyrroline-5-carboxylate + Malonyl-CoA => (2S,5S)-trans-Carboxymethylproline. Malonyl-CoA + (S)-1-Pyrroline-5-carboxylate + H2O <=> CoA + (2S,5S)-trans-Carboxymethylproline + CO2 (R10485, EC 2.3.1.226). Catalysed by carboxymethylproline synthase: CWC46_09920.
2. (2S,5S)-trans-Carboxymethylproline => (3S,5S)-Carbapenam-3-carboxylic acid. ATP + (2S,5S)-trans-Carboxymethylproline <=> AMP + Diphosphate + (3S,5S)-Carbapenam-3-carboxylic acid (R10556, EC 6.3.3.6). Catalysed by carbapenam-3-carboxylate synthase: CWC46_09915.
3. (3S,5S)-Carbapenam-3-carboxylic acid => (5R)-Carbapen-2-em-3-carboxylate. (3S,5S)-Carbapenam-3-carboxylic acid + 2-Oxoglutarate + Oxygen <=> (5R)-Carbapen-2-em-3-carboxylate + Succinate + CO2 + H2O (R10415, EC 1.14.20.3). Catalysed by (5R)-carbapenem-3-carboxylate synthase: CWC46_09925.

## Further reactions
* L-Glutamate => L-Glutamyl 5-phosphate. ATP + L-Glutamate <=> ADP + L-Glutamyl 5-phosphate (R00239, EC 2.7.2.11). Catalysed by glutamate 5-kinase: CWC46_07670.
* L-Glutamyl 5-phosphate => L-Glutamate 5-semialdehyde. L-Glutamate 5-semialdehyde + Orthophosphate + NADP+ <=> L-Glutamyl 5-phosphate + NADPH + H+ (R03313, EC 1.2.1.41). Catalysed by glutamate-5-semialdehyde dehydrogenase: proA (CWC46_07675).
* L-Proline => (S)-1-Pyrroline-5-carboxylate. L-Proline + FAD <=> (S)-1-Pyrroline-5-carboxylate + FADH2 (R10507, EC 1.5.-.-). Catalysed by carbapenem biosynthesis protein, putative proline dehydrogenase: CWC46_09930; carbapenem biosynthesis protein CpmE: CWC46_09935.

## Compounds on the reference map, across all species
CoA; L-Glutamate; Malonyl-CoA; L-Cysteine; L-Proline; Pantetheine; Pantetheine 4'-phosphate; L-Glutamate 5-semialdehyde; L-Glutamyl 5-phosphate; (S)-1-Pyrroline-5-carboxylate; Thienamycin; (5R)-Carbapen-2-em-3-carboxylate; Epithienamycin E; (2S,5S)-trans-Carboxymethylproline; (3S,5S)-Carbapenam-3-carboxylic acid; 8-Dehydroxythienamycin; Northienamycin; OA-6129 B1; OA-6129 B2; N-Acetylthienamycin; Epithienamycin F; OA-6129 A; OA-6129 C; MM 4550; Deacetylepithienamycin F; C20817; C20818; C20819; 2,3-Dihydrothienamycin; C20821; C20822; C20823

## Modules complete in this genome
* Carbapenem-3-carboxylate biosynthesis, pyrroline-5-carboxylate + malonyl-CoA => carbapenem-3-carboxylate (M00675)

## Related pathways
* Arginine and proline metabolism
